# Solute transport > carrier-mediated transport > MFS superfamily > nitrate transporter (NRT2)

Organism: Saccharum spontaneum
Source: MapMan bin assignment (PLAZA 5.0)

Genes assigned to this bin (18):
Sspon.02G0032860-1B, Sspon.02G0032860-1P, Sspon.02G0032860-2C, Sspon.03G0018550-1A, Sspon.03G0018550-2B, Sspon.03G0018550-3C, Sspon.04G0020480-1A, Sspon.04G0020480-1P, Sspon.04G0020480-1T, Sspon.04G0020480-2B, Sspon.04G0020480-2P, Sspon.04G0020480-2T, Sspon.04G0020480-3C, Sspon.04G0020480-3P, Sspon.04G0020480-4D, Sspon.04G0020480-4P, Sspon.04G0020480-5P, Sspon.04G0029920-1B

Identifier: 24.2.2.10
Parent bin: Solute transport > carrier-mediated transport > MFS superfamily
